A KEGG organism pathway
Organism: Deinococcus sonorensis (Prokaryotes > Bacteria > Deinococcota > Deinococcus)
Projected from a reference pathway through KEGG orthologs, so not all of it need apply to this organism.
Only part of this genome's gene assignments is listed here.

[Reaction sequence 1 (genes listed for only part of it)]
Step 1: D-Galactose <=> alpha-D-Galactose (R10619, EC 5.1.3.3). Catalysed by aldose 1-epimerase: ABOD76_20800.
Step 2: alpha-D-Galactose => alpha-D-Galactose 1-phosphate. ATP + alpha-D-Galactose <=> ADP + alpha-D-Galactose 1-phosphate (R01092, EC 2.7.1.6). Catalysed by galactokinase: galK (ABOD76_14210).
Step 3: alpha-D-Galactose 1-phosphate + UDP-glucose <=> UDP-alpha-D-galactose + D-Glucose 1-phosphate. UDP-glucose + alpha-D-Galactose 1-phosphate <=> D-Glucose 1-phosphate + UDP-alpha-D-galactose (R00955, EC 2.7.7.12). Catalysed by UDPglucose--hexose-1-phosphate uridylyltransferase: galT (ABOD76_14925).
Step 4: UDP-alpha-D-galactose <=> UDP-glucose. Reaction R00291.

[Further reactions]
D-Galactonate => 2-Dehydro-3-deoxy-D-galactonate. D-Galactonate <=> 2-Dehydro-3-deoxy-D-galactonate + H2O (R03033, EC 4.2.1.6). Catalysed by galactonate dehydratase: dgoD (ABOD76_21910).
D-Tagatose 6-phosphate <=> D-Tagatose 1,6-bisphosphate. D-Tagatose 6-phosphate + ATP <=> D-Tagatose 1,6-bisphosphate + ADP (R03236, EC 2.7.1.11). Catalysed by 6-phosphofructokinase 1: pfkA (ABOD76_06690).
D-Tagatose 6-phosphate <=> D-Tagatose 1,6-bisphosphate. CTP + D-Tagatose 6-phosphate <=> CDP + D-Tagatose 1,6-bisphosphate (R03237, EC 2.7.1.11). Catalysed by 6-phosphofructokinase 1: pfkA.
D-Tagatose 6-phosphate <=> D-Tagatose 1,6-bisphosphate. UTP + D-Tagatose 6-phosphate <=> UDP + D-Tagatose 1,6-bisphosphate (R03238, EC 2.7.1.11). Catalysed by 6-phosphofructokinase 1: pfkA.
D-Tagatose 6-phosphate <=> D-Tagatose 1,6-bisphosphate. ITP + D-Tagatose 6-phosphate <=> IDP + D-Tagatose 1,6-bisphosphate (R03239, EC 2.7.1.11). Catalysed by 6-phosphofructokinase 1: pfkA.
D-Galactose <=> D-Tagatose (R13545, EC 5.3.1.4). Catalysed by L-arabinose isomerase: araA (ABOD76_20795).
Lactose => alpha-D-Glucose + D-Galactose. Lactose + H2O <=> alpha-D-Glucose + D-Galactose (R01678, EC 3.2.1.23). Catalysed by beta-galactosidase: ABOD76_17765.
alpha-D-Glucose <=> alpha-D-Glucose 6-phosphate. ATP + alpha-D-Glucose <=> ADP + alpha-D-Glucose 6-phosphate (R01786, EC 2.7.1.2). Catalysed by glucokinase: ABOD76_10740, ABOD76_21130.
Galactan => D-Galactose. Galactan + H2O <=> D-Galactose + Galactan (R01105, EC 3.2.1.23). Catalysed by beta-galactosidase: ABOD76_17765; beta-galactosidase: ABOD76_08195.
D-Glucose 1-phosphate <=> alpha-D-Glucose 6-phosphate (R00959, EC 5.4.2.2). Catalysed by phosphoglucomutase: pgm (ABOD76_05840).

The pathway described above: Galactose metabolism - Deinococcus sonorensis
KEGG pathway dsc00052
Class: Metabolism > Carbohydrate metabolism

[Modules complete in this genome]
Galactose degradation, Leloir pathway, galactose => alpha-D-glucose-1P (M00632)
UDP-Gal biosynthesis, Gal => UDP-Gal (M00554)
